Organism: Komagataeibacter saccharivorans. Proteins placed by automatic annotation (unreviewed entries).

Member: glucosamine-1-phosphate N-acetyltransferase (EC 2.3.1.157); UDP-N-acetylglucosamine diphosphorylase (EC 2.7.7.23). Genes: glmU (CD178_00189, A0A347W826)
  alpha-D-glucosamine 1-phosphate + acetyl-CoA = N-acetyl-alpha-D-glucosamine 1-phosphate + CoA + H(+) [RHEA:13725]
  N-acetyl-alpha-D-glucosamine 1-phosphate + UTP + H(+) = UDP-N-acetyl-alpha-D-glucosamine + diphosphate [RHEA:13509]
Member: UDP-3-O-(3-hydroxymyristoyl)glucosamine N-acyltransferase (EC 2.3.1.191). Genes: lpxD (CD178_00490, A0A347W8W5)
  a UDP-3-O-[(3R)-3-hydroxyacyl]-alpha-D-glucosamine + a (3R)-hydroxyacyl-[ACP] = a UDP-2-N,3-O-bis[(3R)-3-hydroxyacyl]-alpha-D-glucosamine + holo-[ACP] + H(+) [RHEA:53836]

Pathway: LPS lipid A biosynthesis (bacterial outer membrane biogenesis) in Komagataeibacter saccharivorans.
